Organism: Tripterygium wilfordii
Source: MapMan bin assignment (PLAZA 5.0)

Genes assigned to this bin (9):
TWI38G2329, TWI79G0774, TWI73G0429, TWI12G0500, TWI38G1805, TWI31G0103, TWI56G1094, TWI36G1714, TWI23G0940

MapMan bin: Protein homeostasis > ubiquitin-proteasome system > ubiquitin-fold protein conjugation > ubiquitin conjugation (ubiquitylation) > polyubiquitination > ligating E3 protein (RGLG)
Identifier: 19.2.2.1.5.2
Parent bin: Protein homeostasis > ubiquitin-proteasome system > ubiquitin-fold protein conjugation > ubiquitin conjugation (ubiquitylation) > polyubiquitination
